EMBL GEMs Bifidobacterium lemurum DSM 28807: Arginine and proline metabolism
Organism: Bifidobacterium lemurum DSM 28807
17 reactions and 13 genes.
The model file names no subsystems; reactions are grouped by the subsystem or pathway that their identifiers have in BiGG, VMH, KEGG or MetaCyc, so a group may be only a fragment of its pathway.

reaction | equation | compartment | EC | gene rule | PMID
Acetylornithine transaminase | N2-Acetyl-L-ornithine + 2-Oxoglutarate <=> N-Acetyl-L-glutamate 5-semialdehyde + L-Glutamate | cytosol | 2.6.1.11 | WP_072723875.1 | -
N-acetyl-g-glutamyl-phosphate reductase | N-Acetyl-L-glutamate 5-semialdehyde + NADP+ + Phosphate <=> N-Acetyl-L-glutamyl 5-phosphate + H+ + NADPH | cytosol | 1.2.1.38 | WP_072723869.1 | -
N-acetylornithine deacetylase | N-Acetyl-L-glutamate 5-semialdehyde + H2O => Acetate + L-Glutamate 5-semialdehyde | cytosol | - | - | -
L-glutamate 5-semialdehyde dehydratase (spontaneous) | L-Glutamate 5-semialdehyde => 1-Pyrroline-5-carboxylate + H+ + H2O | cytosol | - | none (spontaneous) | -
Pyrroline-5-carboxylate reductase | 1-Pyrroline-5-carboxylate + 2 H+ + NADPH => NADP+ + L-Proline | cytosol | 1.5.1.2 | WP_072726759.1 | -
N-acetylglutamate synthase | Acetyl-CoA + L-Glutamate => N-Acetyl-L-glutamate + CoA + H+ | cytosol | 2.3.1.1 | WP_072723871.1 | -
Acetylglutamate kinase | N-Acetyl-L-glutamate + ATP => N-Acetyl-L-glutamyl 5-phosphate + ADP | cytosol | 2.7.2.8 | WP_072723873.1 | -
Glutamate 5-kinase | ATP + L-Glutamate => ADP + L-Glutamate 5-phosphate | cytosol | 2.7.2.11 | WP_072723345.1 | -
Glutamate-5-semialdehyde dehydrogenase | L-Glutamate 5-phosphate + H+ + NADPH => L-Glutamate 5-semialdehyde + NADP+ + Phosphate | cytosol | 1.2.1.41 | WP_072723917.1 | -
Glutamate 5 semialdehyde dehydrogenase | L-Glutamate 5-phosphate + H+ + NADH => L-Glutamate 5-semialdehyde + NAD+ + Phosphate | cytosol | 1.2.1.41 | WP_072723917.1 | -
Carbamoyl-phosphate synthase (glutamine-hydrolysing) | 2 ATP + L-Glutamine + H2O + Bicarbonate => 2 ADP + Carbamoyl phosphate + L-Glutamate + 2 H+ + Phosphate | cytosol | 6.3.5.5 | WP_072726474.1 or WP_083570258.1 | -
Ornithine carbamoyltransferase | Carbamoyl phosphate + Ornithine <=> L-Citrulline + H+ + Phosphate | cytosol | 2.1.3.3 | WP_072723878.1 | -
Argininosuccinate synthase | L-Aspartate + ATP + L-Citrulline => AMP + N(omega)-(L-Arginino)succinate + H+ + Diphosphate | cytosol | 6.3.4.5 | WP_072723883.1 | -
Argininosuccinate lyase | N(omega)-(L-Arginino)succinate <=> L-Arginine + Fumarate | cytosol | 4.3.2.1 | WP_072723887.1 | -
Putrescine Transaminase | 2-Oxoglutarate + Putrescine => 4-Aminobutanal + L-Glutamate | cytosol | 2.6.1.82 | - | -
Aminobutyraldehyde dehydrogenase | 4-Aminobutanal + H2O + NAD+ => 4-Aminobutanoate + 2 H+ + NADH | cytosol | 1.2.1.3 | WP_072726546.1 | -
4-aminobutyrate transaminase | 4-Aminobutanoate + 2-Oxoglutarate => L-Glutamate + Succinic semialdehyde | cytosol | 2.6.1.19 | WP_072723875.1 | -

Genes: WP_072723875.1, WP_072726546.1, WP_072723873.1, WP_072723871.1, WP_072723869.1, WP_072723887.1, WP_072723883.1, WP_072726474.1, WP_083570258.1, WP_072723917.1, WP_072723345.1, WP_072723878.1, WP_072726759.1